Glycine, serine, alanine, and threonine metabolism in Cucumibacter marinus DSM 18995
Subsystem of EMBL GEMs Cucumibacter marinus DSM 18995, a genome-scale metabolic model of Cucumibacter marinus DSM 18995. It holds 4 reactions and 4 genes.
The model file names no subsystems; reactions are grouped by the subsystem or pathway that their identifiers have in BiGG, VMH, KEGG or MetaCyc, so a group may be only a fragment of its pathway.

- L-2-Amino-3-oxobutanoate + CoA → Acetyl-CoA + Glycine in the cytosol. Glycine C acetyltransferase  irreversible (EC 2.3.1.37), encoded by WP_029042086.1.
- L-Homoserine + NAD+ ⇌ L-Aspartate 4-semialdehyde + H+ + NADH in the cytosol. HSDx (EC 1.1.1.3), encoded by WP_029040194.1.
- L-Allo-threonine → Acetaldehyde + Glycine in the cytosol. L-allo-Threonine Aldolase (EC 4.1.2.5), encoded by WP_051332236.1 or WP_051332439.1.
- L-Threonine → Acetaldehyde + Glycine in the cytosol. Threonine aldolase (EC 4.1.2.5), encoded by WP_051332236.1 or WP_051332439.1.